Chorismate biosynthesis in Rarobacter faecitabidus

Class: Metabolic intermediate biosynthesis. Proteins placed by automatic annotation (unreviewed entries).

Sub-pathway: chorismate from D-erythrose 4-phosphate and phosphoenolpyruvate
Step 1 of 7: 3-deoxy-7-phosphoheptulonate synthase (EC 2.5.1.54). Genes: FB461_0049 (A0A542ZTG5), FB461_0842 (A0A542ZVX6)
  D-erythrose 4-phosphate + phosphoenolpyruvate + H2O = 7-phospho-2-dehydro-3-deoxy-D-arabino-heptonate + phosphate [RHEA:14717]
Step 2 of 7: 3-dehydroquinate synthase (EC 4.2.3.4). Genes: aroB (FB461_0957, A0A542ZVR2)
  7-phospho-2-dehydro-3-deoxy-D-arabino-heptonate = 3-dehydroquinate + phosphate [RHEA:21968]
Step 3 of 7: 3-dehydroquinate dehydratase (EC 4.2.1.10). Genes: aroQ (FB461_0953, A0A542ZVW6)
  3-dehydroquinate = 3-dehydroshikimate + H2O [RHEA:21096]
Step 5 of 7: shikimate kinase (EC 2.7.1.71). Genes: aroK (FB461_0958, A0A542ZVR5)
  shikimate + ATP = 3-phosphoshikimate + ADP + H(+) [RHEA:13121]
Step 6 of 7: 3-phosphoshikimate 1-carboxyvinyltransferase (EC 2.5.1.19). Genes: aroA (FB461_0417, A0A542ZUA5)
  3-phosphoshikimate + phosphoenolpyruvate = 5-O-(1-carboxyvinyl)-3-phosphoshikimate + phosphate [RHEA:21256]
Step 7 of 7: chorismate synthase (EC 4.2.3.5). Genes: aroC (FB461_0959, A0A542ZVR0)
  5-O-(1-carboxyvinyl)-3-phosphoshikimate = chorismate + phosphate [RHEA:21020]
